EMBL GEMs Nocardiopsis sinuspersici UTMC102, a genome-scale metabolic model of Nocardiopsis sinuspersici UTMC102: subsystems with one or two reactions
The model file names no subsystems; reactions are grouped by the subsystem or pathway that their identifiers have in BiGG, VMH, KEGG or MetaCyc, so a group may be only a fragment of its pathway.

1. 2 succinyl 6 hydroxy 2 4 cyclohexadiene 1 carboxylate synthase, EC 2.2.1.9, 2.5.1.64, 4.1.1.71
   2-Oxoglutarate + H+ + Isochorismate => 2-Succinyl-6-hydroxy-2,4-cyclohexadiene-1-carboxylate + CO2 + Pyruvate  (cytosol)
   Genes: WP_077690597.1
Subsystem: Ubiquinone and other terpenoid-quinone biosynthesis

1. 3-oxoadipyl-CoA thiolase, EC 2.3.1.174
   CoA + 3-Oxoadipyl-CoA => Acetyl-CoA + Succinyl-CoA  (cytosol)
   Genes: WP_077690531.1
Subsystem: Benzoate degradation

1. 4-Aminobutyraldehyde:NAD+ oxidoreductase, EC 1.2.1.3
   4-Aminobutanal + H2O + NADP+ => 4-Aminobutanoate + 2 H+ + NADPH  (cytosol)
   Genes: WP_077692978.1
Subsystem: Urea cycle and metabolism of amino groups

1. Phosphoacetylglucosamine mutase, EC 5.4.2.3
   N-Acetyl-D-glucosamine 6-phosphate <=> N-Acetyl-D-glucosamine 1-phosphate  (cytosol)
   Genes: WP_077693190.1
Subsystem: Aminosugars metabolism

1. Adenylate kinase (d form)
   DAMP + DATP <=> 2 DADP  (cytosol)
   Genes: WP_077693180.1
2. Sulfate adenylyltransferase, EC 2.7.7.4
   ATP + H+ + Sulfate => Adenosine 5'-phosphosulfate + Diphosphate  (cytosol)
   Genes: WP_077691930.1 and WP_077691931.1
Subsystem: Nucleotides

1. Adenosine kinase
   Adenosine + GTP => AMP + GDP + H+  (cytosol)
   Genes: WP_077691141.1
2. Adenosine kinase
   Adenosine + DGTP => AMP + DGDP + H+  (cytosol)
   Genes: WP_077691141.1
Subsystem: Purine synthesis

1. 4 amino 5 hydroxymethyl 2 methylpyrimidine synthetase
   5-amino-1-(5-phospho-D-ribosyl)imidazole + 2 H+ => 4-Amino-5-hydroxymethyl-2-methylpyrimidine + Glycolaldehyde + Phosphate  (cytosol)
   Genes: WP_077691707.1
2. Thiaminase, EC 3.5.99.2
   H2O + Thiamin => 4-Amino-5-hydroxymethyl-2-methylpyrimidine + 4-Methyl-5-(2-hydroxyethyl)-thiazole + H+  (cytosol)
   Genes: WP_077692508.1
Subsystem: Thiamine metabolism

1. Phosphoribosylaminoimidazole carboxylase, EC 4.1.1.21
   5-amino-1-(5-phospho-D-ribosyl)imidazole + CO2 <=> 5-amino-1-(5-phospho-D-ribosyl)imidazole-4-carboxylate + H+  (cytosol)
   Genes: (WP_077691757.1 and WP_077691852.1) or (WP_077691852.1 and WP_077693641.1)
Subsystem: IMP Biosynthesis

1. S-adenosylmethione:2-demthylmenaquinone methyltransferase (menaquinone 8)
   2-Demethylmenaquinone 8 + S-Adenosyl-L-methionine + H+ => S-Adenosyl-L-homocysteine + Menaquinol 8  (cytosol)
   Genes: WP_077693091.1
Subsystem: Ubiquinone Biosynthesis

1. Betaine-aldehyde dehydrogenase, EC 1.2.1.8
   Betaine aldehyde + H2O + NAD+ => Glycine betaine + 2 H+ + NADH  (cytosol)
   Genes: WP_077692379.1
2. Glycine-cleavage complex, EC 1.4.4.2
   Glycine + H+ + Lipoylprotein => CO2 + S Aminomethyldihydrolipoylprotein  (cytosol)
   Genes: WP_077689834.1
Subsystem: Glycine, serine and threonine metabolism

1. Beta-glucosidase, EC 3.2.1.74
   H2O + Cellobiose => 2 D-Glucose  (cytosol)
   Genes: WP_077691561.1 or WP_077692509.1
2. Alpha glucosidase, EC 3.2.1.20
   H2O + Maltose => 2 D-Glucose  (cytosol)
   Genes: WP_077689340.1 or WP_077690926.1
Subsystem: Starch and sucrose metabolism

1. R R  butanediol dehydrogenase, EC 1.1.1.4
   NAD+ + R R 2 3 Butanediol <=> H+ + NADH + R Acetoin  (cytosol)
   Genes: WP_077692964.1
2. HCO3 equilibration reaction, EC 4.2.1.1
   CO2 + H2O <=> H+ + Bicarbonate  (cytosol)
   Genes: WP_077690896.1 or WP_077691361.1 or WP_077692013.1 (can also be spontaneous)
Subsystem: Butanoate metabolism

1. Biotin synthase, EC 2.8.1.6
   Dethiobiotin + 2 Sulfur => Biotin + H+ + Hydrogen sulfide  (cytosol)
   Genes: WP_077690277.1
Subsystem: Coenzymes and prosthetic groups

1. Choline dehydrogenase, EC 1.1.1.1
   Choline + NAD+ => Betaine aldehyde + H+ + NADH  (cytosol)
   Genes: WP_077692378.1
2. D amino acid oxidase, EC 1.4.3.3
   D-Alanine + H2O + O2 => Hydrogen peroxide + Ammonium + Pyruvate  (cytosol)
   Genes: WP_077693502.1
Subsystem: Other Amino Acid Metabolism

1. CHOLINE-SULFATASE-RXN, EC 3.1.6.6
   H2O + Choline sulfate => Choline + H+ + Sulfate  (cytosol)
   Genes: WP_077689997.1
Subsystem: Alternate Carbon and Nitrogen source, Amines and Polyamines Metabolism

1. 2-dehydro-3-deoxy-D-gluconate transport via proton symport, reversible
   2-Dehydro-3-deoxy-D-gluconate [extracellular space] + H+ [extracellular space] <=> 2-Dehydro-3-deoxy-D-gluconate [cytosol] + H+ [cytosol]
2. D sorbitol transport in via proton symport
   H+ [extracellular space] + D-Sorbitol [extracellular space] => H+ [cytosol] + D-Sorbitol [cytosol]
Subsystem: Secondary transporters

1. Dihydroneopterin aldolase
   Dihydroneopterin => Glycolaldehyde + 2 Amino 4 hydroxy 6 hydroxymethyl 7 8 dihydropteridine  (cytosol)
Subsystem: Folate biosynthesis

1. DHORD3, EC 1.3.3.1
   (S)-Dihydroorotate + Menaquinone 6 <=> Orotate + Menaquinol 6  (cytosol)
   Genes: WP_077689433.1
Subsystem: UTP/CTP de novo Synthesis

1. 1,2-Dihydroxy-1,2-dihydrophenylacetyl-CoA Hydratase/Isomerase/Ketothiolase complex
   CoA + 2 H2O + 1,2-Dihydroxy-1,2-dihydrophenylacetyl-CoA => (3S)-3-Hydroxyadipyl-CoA + Acetyl-CoA + H+ + H2  (cytosol)
   Genes: WP_077690528.1 and WP_077690531.1 and WP_077692552.1
Subsystem: Phenylacetyl-CoA pathway

1. GTP cyclohydrolase II
   GTP + 3 H2O => Formate + 2 H+ + Diphosphate + 2 5 Diamino 6 hydroxy 4 5 phosphoribosylamino pyrimidine  (cytosol)
   Genes: WP_077689481.1
2. Diaminohydroxyphosphoribosylaminopyrimidine deaminase
   H+ + H2O + 2 5 Diamino 6 hydroxy 4 5 phosphoribosylamino pyrimidine => 5-Amino-6-(5'-phosphoribosylamino)uracil + Ammonium  (cytosol)
Subsystem: Riboflavin metabolism

1. Fatty acid biosynthesis (n-C20:0)
   3 H+ + Malonyl-[acyl-carrier protein] + 2 NADPH + Octadecanoyl-ACP (n-C18:0ACP) => Acyl carrier protein + CO2 + H2O + 2 NADP+ + Eicosanoyl-ACP (n-C20:0)  (cytosol)
Subsystem: Fatty acid synthesis

1. Formate dehydrogenase, EC 1.2.1.2
   Formate + NAD+ => CO2 + NADH  (cytosol)
   Genes: WP_077689923.1 and WP_077692067.1
Subsystem: Methane metabolism

1. Formate Dehydrogenase(Ferredoxin dependent)
   CO2 + H+ + Ferredoxin (reduced form 4:2) => Formate + Ferredoxin (oxidized form 4:2)  (cytosol)
   Genes: WP_077692064.1
Subsystem: Wood Ljungadhl Pathway

1. FRDO, EC 1.18.1.2
   NADP+ + Reduced ferredoxin <=> H+ + NADPH + Oxidized ferredoxin  (cytosol)
   Genes: WP_077693129.1 and WP_077693772.1
2. LDH D1
   D-Lactate + Menaquinone 6 => Pyruvate + Menaquinol 6  (cytosol)
   Genes: WP_077693387.1
Subsystem: Respiratory chain

1. Glycine cleavage complex, EC 2.1.2.10
   5,6,7,8-Tetrahydrofolate + S Aminomethyldihydrolipoylprotein => 5,10-Methylenetetrahydrofolate + Ammonium + Dihydrolipolprotein  (cytosol)
   Genes: WP_077689127.1
Subsystem: One carbon pool by folate

1. Glyoxalate carboligase, EC 4.1.1.47
   2 Glyoxylate + H+ => 2-Hydroxy-3-oxopropanoate + CO2  (cytosol)
   Genes: WP_077689368.1
2. Glycerate kinase, EC 2.7.1.31
   ATP + (R)-Glycerate => 3-Phospho-D-glycerate + ADP + H+  (cytosol)
   Genes: WP_077689572.1
Subsystem: Glyoxylate Metabolism

1. Glutathione peridoxase, EC 1.11.1.9
   2 Reduced glutathione + Hydrogen peroxide => Oxidized glutathione + 2 H2O  (cytosol)
   Genes: WP_077691944.1
Subsystem: Glutathione metabolism

1. 3-hydroxycinnamic acid transport via proton symport, reversible
   3-hydroxycinnamic acid [extracellular space] + H+ [extracellular space] <=> 3-hydroxycinnamic acid [cytosol] + H+ [cytosol]
   Genes: WP_077689680.1
2. 3-(3-hydroxyphenyl)propionate transport via proton symport, reversible
   3-(3-hydroxy-phenyl)propionate [extracellular space] + H+ [extracellular space] <=> 3-(3-hydroxy-phenyl)propionate [cytosol] + H+ [cytosol]
   Genes: WP_077689680.1
Subsystem: Putative Transporters

1. Hydroxymethylglutaryl-CoA lyase, EC 4.1.3.4
   Hydroxymethylglutaryl CoA => Acetoacetate + Acetyl-CoA  (cytosol)
   Genes: WP_077689584.1
Subsystem: Terpenoid backbone biosynthesis

1. Potassium transport out via proton antiport
   Potassium [cytosol] + H+ [extracellular space] => H+ [cytosol] + Potassium [extracellular space]
   Genes: WP_077692980.1 or WP_077692983.1 or WP_077692984.1 or WP_077692985.1
2. Nitrite transport, extracellular
   Nitrite [cytosol] => Nitrite [extracellular space]
   Genes: WP_077690224.1
Subsystem: Channel-type facilitator

1. Laminaribiase
   H2O + Laminaribiose => 2 D-Glucose  (cytosol)
   Genes: WP_077691561.1 or WP_077692509.1
2. Laminarinase (extracellular)
   14 H2O + Laminarin (n=30 repeat units, beta -1,3 glc) => 15 Laminaribiose  (extracellular space)
   Genes: WP_077693455.1
Subsystem: Laminarine Metabolism

1. Myo Inositol 1 phosphate synthase, EC 5.5.1.4
   D-Glucose 6-phosphate => 1D-myo-Inositol 1-phosphate  (cytosol)
   Genes: WP_077689525.1 or WP_077692613.1
Subsystem: Inositol phosphate metabolism

1. Methylmalonate-semialdehyde dehydrogenase (propanol), EC 1.2.1.87
   CoA + NAD+ + Propanal <=> H+ + NADH + Propanoyl-CoA  (cytosol)
   Genes: WP_077691674.1
Subsystem: 1 2 Propanediol Catabolism

1. Methylmalonate-semialdehyde dehydrogenase (malonic semialdehyde), EC 1.2.1.27
   CoA + Malonate semialdehyde + NAD+ => Acetyl-CoA + CO2 + NADH  (cytosol)
   Genes: WP_077691674.1
Subsystem: Inositol Metabolism

1. MOTS
   Maltoheptaose => Maltooligosyltrehalose  (cytosol)
   Genes: WP_077690124.1
2. MOTH
   H2O + Maltooligosyltrehalose => Maltopentaose + Trehalose  (cytosol)
   Genes: WP_077690126.1
Subsystem: Sugar Metabolism

1. Nicotinate-mononucleotide adenylyltransferase, EC 6.3.5.1
   ATP + Deamino-NAD+ + L-Glutamine + H2O => AMP + L-Glutamate + H+ + NAD+ + Diphosphate  (cytosol)
   Genes: WP_077692794.1
2. Nicotinamide ribonucleotide phosphohydrolase, EC 3.1.3.5
   H2O + NMN => Phosphate + N Ribosylnicotinamide C11H15N2O5  (cytosol)
Subsystem: NAD Metabolism

1. NAPRTase, EC 2.4.2.11
   H+ + Nicotinate + 5-Phospho-alpha-D-ribose 1-diphosphate => Nicotinate D-ribonucleotide + Diphosphate  (cytosol)
   Genes: WP_077689088.1
Subsystem: Nicotinate and nicotinamide metabolism

1. Ammomnium proton dissociation
   H+ + Ammonia <=> Ammonium  (cytosol)
   Genes: none (spontaneous)
Subsystem: Other

1. Nucleoside-triphosphatase (ATP), EC 3.6.4.9
   ATP + H2O => ADP + H+ + Phosphate  (cytosol)
   Genes: WP_077689846.1 or WP_077691778.1 or WP_077692017.1 or WP_077692307.1
2. ATP maintenance requirement, EC 3.6.1.15, 3.6.1.3, 3.6.1.5
   ATP + H2O => ADP + H+ + Phosphate  (cytosol)
   Genes: none (spontaneous)
Subsystem: Biomass and maintenance functions

1. Pyruvate dehydrogenase (lipoamide), EC 1.2.4.1
   H+ + Pyruvate + Lipoamide => CO2 + S-Acetyldihydrolipoamide  (cytosol)
   Genes: WP_077692430.1 or (WP_077692556.1 and WP_077692557.1)
2. Pyruvate dehydrogenase (dihydrolipoamide) reversible, EC 2.3.1.12
   CoA + S-Acetyldihydrolipoamide <=> Acetyl-CoA + Dihydrolipoamide  (cytosol)
Subsystem: Gluconeogenesis

1. Phenylacetyl-CoA oxygenase/reductase
   H2 + O2 + Phenylacetyl-CoA => 1,2-Dihydroxy-1,2-dihydrophenylacetyl-CoA  (cytosol)
   Genes: WP_077690523.1 and WP_077690524.1 and WP_077690525.1 and WP_077690526.1 and WP_077690527.1
Subsystem: Phenylalanine metabolism

1. Polyphosphate kinase
   ATP + Diphosphate => ADP + Inorganic triphosphate  (cytosol)
   Genes: WP_077693250.1
Subsystem: Respiration

1. 4'-Phosphopantothenate:L-cysteine ligase, EC 6.3.2.5
   D-4'-Phosphopantothenate + ATP + L-Cysteine => N-((R)-4-Phosphopantothenoyl)-L-cysteine + AMP + H+ + Diphosphate  (cytosol)
   Genes: WP_077691087.1
Subsystem: CoA Biosynthesis

1. Pyridoxine oxidase, EC 1.4.3.5
   O2 + Pyridoxine => Hydrogen peroxide + Pyridoxal  (cytosol)
   Genes: WP_077693219.1 or WP_077693664.1
Subsystem: Vitamin B6 metabolism

1. Pyridoxal oxidase, EC 1.4.3.5
   2 Hydrogen peroxide + Pyridoxamine => 2 H2O + Ammonium + 0.5 O2 + Pyridoxal  (cytosol)
   Genes: WP_077693664.1
Subsystem: Pyridoxine Metabolism

1. Raffinose transport via ABC system (import)
   ATP [cytosol] + H2O [cytosol] + Raffinose [extracellular space] => ADP [cytosol] + H+ [cytosol] + Phosphate [cytosol] + Raffinose [cytosol]
   Genes: WP_077689339.1 and WP_077693110.1 and WP_077693381.1
Subsystem: ATP-driven transport

1. Raffinose hydrolase, EC 3.2.1.26
   H2O + Raffinose => D-Fructose + Melibiose  (periplasm)
Subsystem: Alternate Carbon source

1. SHCHCS
   Isochorismate + Succinic semialdehyde => 2-Succinyl-6-hydroxy-2,4-cyclohexadiene-1-carboxylate + Pyruvate  (cytosol)
   Genes: WP_077690597.1
2. SHCHF2
   Fe2+ + Sirohydrochlorin 2 => 2 H+ + Siroheme  (cytosol)
   Genes: WP_077691484.1
Subsystem: Cofactor Metabolism

1. Succinyl-coA reductase (NADPH), EC 1.2.1.76
   H+ + NADPH + Succinyl-CoA <=> CoA + NADP+ + Succinic semialdehyde  (cytosol)
   Genes: WP_077692705.1
Subsystem: Oxidoreduction of electron transfer metabolites

1. Succinate transport via ABC system
   ATP [cytosol] + H2O [cytosol] + Succinate [extracellular space] => ADP [cytosol] + H+ [cytosol] + Phosphate [cytosol] + Succinate [cytosol]
   Genes: WP_077691265.1
Subsystem: SUCC transport

1. DTDP-4-dehydrorhamnose reductase, EC 1.1.1.133
   DTDP-L-rhamnose + NADP+ <=> DTDP-4-dehydro-6-deoxy-L-mannose + H+ + NADPH  (cytosol)
   Genes: WP_077690377.1
Subsystem: Lipopolysaccharide biosynthesis

1. Hydrogen peroxide reductase (thioredoxin), EC 1.11.1.16
   Hydrogen peroxide + Reduced thioredoxin => 2 H2O + Oxidized thioredoxin  (cytosol)
   Genes: WP_077691944.1 or (WP_077689111.1 and WP_077692398.1) or (WP_077689111.1 and WP_077692601.1)
Subsystem: Cofactor and Prosthetic Group Metabolism

1. Tryptophan transaminase, EC 2.6.1.27
   2-Oxoglutarate + L-Tryptophan <=> L-Glutamate + Indolepyruvate  (cytosol)
   Genes: WP_077689282.1 or WP_077689779.1 or WP_077690160.1
Subsystem: Tryptophan metabolism